Organism: Meridianimarinicoccus roseus. Proteins placed by automatic annotation (unreviewed entries).

Sub-pathway: IMP from 5-formamido-1-(5-phospho-D-ribosyl)imidazole-4-carboxamide
Step 1 of 1: IMP cyclohydrolase (EC 3.5.4.10); phosphoribosylaminoimidazolecarboxamide formyltransferase (EC 2.1.2.3). Genes: purH (DKT77_14615, A0A2V2L8W1)
  IMP + H2O = 5-formamido-1-(5-phospho-D-ribosyl)imidazole-4-carboxamide [RHEA:18445]
  (6R)-10-formyltetrahydrofolate + 5-amino-1-(5-phospho-beta-D-ribosyl)imidazole-4-carboxamide = 5-formamido-1-(5-phospho-D-ribosyl)imidazole-4-carboxamide + (6S)-5,6,7,8-tetrahydrofolate [RHEA:22192]

Sub-pathway: N(1)-(5-phospho-D-ribosyl)glycinamide from 5-phospho-alpha-D-ribose 1-diphosphate
Step 1 of 2: amidophosphoribosyltransferase (EC 2.4.2.14). Genes: purF (DKT77_16045, A0A2V2LGX8)
  5-phospho-beta-D-ribosylamine + L-glutamate + diphosphate = 5-phospho-alpha-D-ribose 1-diphosphate + L-glutamine + H2O [RHEA:14905]
Step 2 of 2: phosphoribosylamine--glycine ligase (EC 6.3.4.13). Genes: purD (DKT77_05220, A0A2V2LE90)
  5-phospho-beta-D-ribosylamine + glycine + ATP = N(1)-(5-phospho-beta-D-ribosyl)glycinamide + ADP + phosphate + H(+) [RHEA:17453]

Sub-pathway: N(2)-formyl-N(1)-(5-phospho-D-ribosyl)glycinamide from N(1)-(5-phospho-D-ribosyl)glycinamide (10-formyl THF route)
Step 1 of 1: phosphoribosylglycinamide formyltransferase 1 (EC 2.1.2.2). Genes: purN (DKT77_16880, A0A2V2LDT8)
  N(1)-(5-phospho-beta-D-ribosyl)glycinamide + (6R)-10-formyltetrahydrofolate = N(2)-formyl-N(1)-(5-phospho-beta-D-ribosyl)glycinamide + (6S)-5,6,7,8-tetrahydrofolate + H(+) [RHEA:15053]

Sub-pathway: 5-amino-1-(5-phospho-D-ribosyl)imidazole from N(2)-formyl-N(1)-(5-phospho-D-ribosyl)glycinamide
Step 1 of 2: phosphoribosylformylglycinamidine synthase (EC 6.3.5.3). Genes: purS (DKT77_08365, A0A2V2LCU9), purL (DKT77_07935, A0A2V2LLG1)
  N(2)-formyl-N(1)-(5-phospho-beta-D-ribosyl)glycinamide + L-glutamine + ATP + H2O = 2-formamido-N(1)-(5-O-phospho-beta-D-ribosyl)acetamidine + L-glutamate + ADP + phosphate + H(+) [RHEA:17129]
Step 1 of 2: phosphoribosylformylglycinamidine synthase (EC 6.3.5.3); glutaminase (EC 3.5.1.2). Genes: purQ (DKT77_08360, A0A2V2LGA7)
  N(2)-formyl-N(1)-(5-phospho-beta-D-ribosyl)glycinamide + L-glutamine + ATP + H2O = 2-formamido-N(1)-(5-O-phospho-beta-D-ribosyl)acetamidine + L-glutamate + ADP + phosphate + H(+) [RHEA:17129]
  L-glutamine + H2O = L-glutamate + NH4(+) [RHEA:15889]
Step 2 of 2: phosphoribosylformylglycinamidine cyclo-ligase (EC 6.3.3.1). Genes: purM (DKT77_16885, A0A2V2LE13)
  2-formamido-N(1)-(5-O-phospho-beta-D-ribosyl)acetamidine + ATP = 5-amino-1-(5-phospho-beta-D-ribosyl)imidazole + ADP + phosphate + H(+) [RHEA:23032]

Sub-pathway: 5-amino-1-(5-phospho-D-ribosyl)imidazole-4-carboxylate from 5-amino-1-(5-phospho-D-ribosyl)imidazole (N5-CAIR route)
Step 1 of 2: 5-(carboxyamino)imidazole ribonucleotide synthase (EC 6.3.4.18). Genes: purK (DKT77_14910, A0A2V2L905)
  5-amino-1-(5-phospho-beta-D-ribosyl)imidazole + hydrogencarbonate + ATP = 5-carboxyamino-1-(5-phospho-D-ribosyl)imidazole + ADP + phosphate + 2 H(+) [RHEA:19317]
Step 2 of 2: 5-(carboxyamino)imidazole ribonucleotide mutase (EC 5.4.99.18). Genes: purE (DKT77_14915, A0A2V2LDL6)
  5-carboxyamino-1-(5-phospho-D-ribosyl)imidazole + H(+) = 5-amino-1-(5-phospho-D-ribosyl)imidazole-4-carboxylate [RHEA:13193]

Sub-pathway: 5-amino-1-(5-phospho-D-ribosyl)imidazole-4-carboxamide from 5-amino-1-(5-phospho-D-ribosyl)imidazole-4-carboxylate
Step 1 of 2: phosphoribosylaminoimidazolesuccinocarboxamide synthase (EC 6.3.2.6). Genes: purC (DKT77_08370, A0A2V2LMJ1)
  5-amino-1-(5-phospho-D-ribosyl)imidazole-4-carboxylate + L-aspartate + ATP = (2S)-2-[5-amino-1-(5-phospho-beta-D-ribosyl)imidazole-4-carboxamido]succinate + ADP + phosphate + 2 H(+) [RHEA:22628]
Step 2 of 2: adenylosuccinate lyase (EC 4.3.2.2). Genes: DKT77_08820 (A0A2V2LBY4)
  N(6)-(1,2-dicarboxyethyl)-AMP = fumarate + AMP [RHEA:16853]
  (2S)-2-[5-amino-1-(5-phospho-beta-D-ribosyl)imidazole-4-carboxamido]succinate = 5-amino-1-(5-phospho-beta-D-ribosyl)imidazole-4-carboxamide + fumarate [RHEA:23920]

Sub-pathway: formate from 10-formyl-5,6,7,8-tetrahydrofolate
Step 1 of 1: formyltetrahydrofolate deformylase (EC 3.5.1.10). Genes: purU (DKT77_04430, A0A2V2LG54)
  (6R)-10-formyltetrahydrofolate + H2O = (6S)-5,6,7,8-tetrahydrofolate + formate + H(+) [RHEA:19833]

Pathway: IMP biosynthesis via de novo pathway (purine metabolism) in Meridianimarinicoccus roseus.
